One subsystem of EMBL GEMs Nocardia cummidelens NBRC 100378, a genome-scale metabolic model of Nocardia cummidelens NBRC 100378: 3 reactions and 3 genes.
The model file names no subsystems; reactions are grouped by the subsystem or pathway that their identifiers have in BiGG, VMH, KEGG or MetaCyc, so a group may be only a fragment of its pathway.

- Flavin adenine dinucleotide reduced + Ubiquinone => Flavin adenine dinucleotide oxidized + Ubiquinol in the cytosol. Succinate dehydrogenase cytochrome b, encoded by WP_063003587.1.
- Nicotinamide adenine dinucleotide - reduced + 2 Rubredoxin oxidized => H+ + Nicotinamide adenine dinucleotide + 2 Rubredoxin reduced in the cytosol. Rubredoxin oxidoreductase, encoded by OHS03_RS22315 [WP_056813067_1] and WP_063003288.1.
- 4 H+ + O2 + 4 Rubredoxin reduced => 2 H2O + 4 Rubredoxin oxidized in the cytosol. Rubredoxin oxygen reductase, no gene assigned.

Subsystem: Energy Metabolism